One subsystem of EMBL GEMs Mycobacterium holsaticum M7, a genome-scale metabolic model of Mycobacterium holsaticum M7: 12 reactions and 13 genes.
The model file names no subsystems; reactions are grouped by the subsystem or pathway that their identifiers have in BiGG, VMH, KEGG or MetaCyc, so a group may be only a fragment of its pathway.

- Glycolaldehyde + H2O + NAD+ -> Glycolate + 2 H+ + NADH in the cytosol. Glycolaldehyde dehydrogenase (EC 1.2.1.21), encoded by WP_069405042.1 or WP_069405164.1 or WP_069406619.1.
- Glycine + NAD+ + 5,6,7,8-Tetrahydrofolate -> CO2 + 5,10-Methylenetetrahydrofolate + NADH + Ammonium in the cytosol. Glycine Cleavage System (EC 2.1.2.10), encoded by WP_069404736.1.
- 5,10-Methylenetetrahydrofolate + NADP+ <-> 5,10-Methenyltetrahydrofolate + NADPH in the cytosol. Methylenetetrahydrofolate dehydrogenase (NADP) (EC 1.5.1.5), encoded by WP_069406246.1.
- H2O + 5,10-Methenyltetrahydrofolate <-> 10-Formyltetrahydrofolate + H+ in the cytosol. Methenyltetrahydrofolate cyclohydrolase (EC 3.5.4.9), encoded by WP_069406246.1.
- H2O + 5,10-Methenyltetrahydrofolate -> 5-Formyltetrahydrofolate + H+ in the cytosol. Tetrahydrofolate aminomethyltransferase (EC 2.1.2.10), encoded by WP_069403906.1.
- 5-Formyltetrahydrofolate + H+ -> H2O + 5,10-Methenyltetrahydrofolate in the cytosol. Aminomethyltransferase (EC 2.1.2.10), encoded by WP_069407060.1.
- 5-Formyltetrahydrofolate + ATP -> ADP + 5,10-Methenyltetrahydrofolate + Phosphate in the cytosol. 5 formethyltetrahydrofolate cyclo ligase (EC 6.3.3.2), encoded by WP_069405645.1.
- 5,10-Methylenetetrahydrofolate + NAD+ -> 5,10-Methenyltetrahydrofolate + NADH in the cytosol. Methylenetetrahydrofolate dehydrogenase  NAD (EC 1.5.1.15), encoded by WP_069406246.1 or WP_069407267.1.
- ATP + 2 Amino 4 hydroxy 6 hydroxymethyl 7 8 dihydropteridine -> AMP + H+ + 2 Amino 4 hydroxy 6 hydroxymethyl 7 8 dihydropteridine diphosphate in the cytosol. 2-amino-4-hydroxy-6-hydroxymethyldihydropteridine diphosphokinase, encoded by WP_069405838.1.
- 4-Aminobenzoate + 2 Amino 4 hydroxy 6 hydroxymethyl 7 8 dihydropteridine diphosphate -> Dihydropteroate + Diphosphate in the cytosol. Dihydropteroate synthase (EC 2.5.1.15), encoded by WP_069404722.1 or WP_084223284.1.
- 7,8-Dihydrofolate + NADP+ <-> NADPH + Folate in the cytosol. Dihydrofolate reductase, no gene assigned.
- NADPH + Folate -> 7,8-Dihydrofolate + NADP+ in the cytosol. Folate reductase (EC 1.5.1.3), encoded by WP_069405246.1.

Subsystem: Folate Metabolism